Organism: Streptomyces lydicamycinicus. Proteins placed by automatic annotation (unreviewed entries).

Sub-pathway: L-methionine from S-methyl-5-thio-alpha-D-ribose 1-phosphate
Step 1 of 6: S-methyl-5-thioribose-1-phosphate isomerase (EC 5.3.1.23). Genes: mtnA (TPA0598_04_09090, A0A0P4R9T1)
  5-(methylsulfanyl)-alpha-D-ribose 1-phosphate = 5-(methylsulfanyl)-D-ribulose 1-phosphate [RHEA:19989]

Pathway: L-methionine biosynthesis via salvage pathway (amino-acid biosynthesis) in Streptomyces lydicamycinicus.
